Galactose metabolism in Dorea formicigenerans ERR2221275
Subsystem of AGORA2 Dorea formicigenerans ERR2221275, a genome-scale metabolic model of Dorea formicigenerans ERR2221275, version 2.01. It holds 5 reactions and 5 genes.

reaction | equation | compartment | EC | gene rule | PMID
b-galactosidase | H2O + Lactose => D-Galactose + D-glucose | cytosol | 3.2.1.23 | ERR2221275.contigs.RAST.CDS.1011 or ERR2221275.contigs.RAST.CDS.1165 | -
Galactokinase | ATP + D-Galactose => ADP + D-galactopyranose 1-phosphate + H+ | cytosol | 2.7.1.6 | ERR2221275.contigs.RAST.CDS.2999 | -
Galactose-1-Phosphate Uridylyltransferase | D-galactopyranose 1-phosphate + H+ + UTP <=> Diphosphate + UDP-D-galactose(2-) | cytosol | 2.7.7.10, 2.7.7.64 | ERR2221275.contigs.RAST.CDS.3000 | -
UDPglucose 4-Epimerase | UDPglucose <=> UDP-D-galactose(2-) | cytosol | 5.1.3.2 | ERR2221275.contigs.RAST.CDS.315 | -
UDPglucose-Hexose-1-Phosphate Uridylyltransferase | D-galactopyranose 1-phosphate + UDPglucose <=> D-Glucose 1-phosphate + UDP-D-galactose(2-) | cytosol | 2.7.7.12 | - | -